DNA replication - Amygdalobacter nucleatus
KEGG pathway anq03030
Organism: Amygdalobacter nucleatus (Prokaryotes > Bacteria > Clostridia > Amygdalobacter)
Derived from the reference map by orthology, which does not show that the pathway is active here.
Class: Genetic Information Processing > Replication and repair

A complex network of interacting proteins and enzymes is required for DNA replication. Generally, DNA replication follows a multistep enzymatic pathway. At the DNA replication fork, a DNA helicase (DnaB or MCM complex) precedes the DNA synthetic machinery and unwinds the duplex parental DNA in cooperation with the SSB or RPA. On the leading strand, replication occurs continuously in a 5 to 3 direction, whereas on the lagging strand, DNA replication occurs discontinuously by synthesis and joining of short Okazaki fragments. In prokaryotes, the leading strand replication apparatus consists of a DNA polymerase (pol III core), a sliding clamp (beta), and a clamp loader (gamma delta complex). The DNA primase (DnaG) is needed to form RNA primers. Normally, during replication of the lagging-strand DNA template, an RNA primer is removed either by an RNase H or by the 5 to 3 exonuclease activity of DNA pol I, and the DNA ligase joins the Okazaki fragments. In eukaryotes, three DNA polymerases (alpha, delta, and epsilon) have been identified. DNA primase forms a permanent complex with DNA polymerase alpha. PCNA and RFC function as a clamp and a clamp loader. FEN 1 and RNase H1 remove the RNA from the Okazaki fragments and DNA ligase I joins the DNA.

Genes:
* PYS63_03595: DNA polymerase III subunit alpha [K02337; EC 2.7.7.7]
* PYS63_03845: PolC-type DNA polymerase III [K03763; EC 2.7.7.7]
* dnaX (PYS63_06365): DNA polymerase III subunit gamma/tau [K02343; EC 2.7.7.7]
* PYS63_05780: hypothetical protein [K02341; EC 2.7.7.7]
* holA (PYS63_03115): DNA polymerase III subunit delta [K02340; EC 2.7.7.7]
* dnaN (PYS63_00220): DNA polymerase III subunit beta [K02338; EC 2.7.7.7]
* dnaB (PYS63_03065): replicative DNA helicase [K02314; EC 5.6.2.3]
* dnaG (PYS63_05040): DNA primase [K02316; EC 2.7.7.101]
* PYS63_02990: single-stranded DNA-binding protein [K03111]
* rnhA (PYS63_04335): ribonuclease HI [K03469; EC 3.1.26.4]
* PYS63_03565: ribonuclease HII [K03470; EC 3.1.26.4]
* ligA (PYS63_03660): NAD-dependent DNA ligase LigA [K01972; EC 6.5.1.2]
